Regulon: LOC107805141 targets
Species: Nicotiana tabacum
Database: PlantRegMap

Genes with the motif in their promoter (553):
LOC107784816, LOC107790169, LOC107770764, LOC107790811, LOC107830761, LOC107781787, LOC107810123, LOC107814082, LOC107830539, LOC107827903, LOC107797539, LOC107815785, LOC107829872, LOC107786823, LOC107787493, LOC107815728, LOC107772367, LOC107806820, LOC107798331, LOC107779184, LOC107831725, LOC107812721, LOC107785826, LOC107790623, LOC107814422,
LOC107795901, LOC107787441, LOC107764339, LOC107768211, LOC107823836, LOC107769515, LOC107794307, LOC107811068, LOC107792615, TRNAN-GUU, LOC107809195, LOC107828664, LOC107782515, LOC107810219, LOC107780768, LOC107763933, LOC107805848, LOC107764778, LOC107784638, LOC107825641, LOC107798050, LOC107826928, LOC107807555, LOC107782668, LOC107761762,
LOC107823150, LOC107769974, LOC107767281, LOC107760893, LOC107772792, LOC107796646, LOC107781621, LOC107760702, LOC107795540, LOC107767889, LOC107814887, LOC107792919, LOC107822279, LOC107807120, LOC107823929, LOC107826458, LOC107790750, LOC107765685, LOC107789128, LOC107832266, LOC107793031, LOC107770110, LOC107798173, LOC107761658, LOC107793912,
LOC107765284, LOC107796273, LOC107799593, LOC107815716, LOC107821626, LOC107764157, LOC107804061, LOC107810922, LOC107814804, LOC107827679, LOC107775164, LOC107821519, LOC107830953, LOC107831651, LOC107788029, LOC107805785, LOC107770458, LOC107768624, LOC107789785, LOC107771237, LOC107790184, LOC107821489, LOC107771910, LOC107790153, LOC107763254,
LOC107785397, LOC107801109, LOC107831570, LOC107771679, LOC107783554, LOC107823262, LOC107797320, LOC107822311, LOC107825231, LOC107797700, TRNAE-UUC, LOC107775540, LOC107789279, LOC107774360, LOC107824054, LOC107789902, LOC107829372, LOC107782224, LOC107829261, LOC107823584, LOC107820264, LOC107772629, LOC107776072, LOC107786122, LOC107803166,
LOC107816474, LOC107792466, LOC107780632, LOC107794074, LOC107820721, LOC107821555, LOC107824721, LOC107813166, LOC107806877, LOC107800153, LOC107768172, LOC107770739, LOC107764891, LOC107809898, LOC107819287, LOC107811976, LOC107782922, LOC107810980, LOC107795587, LOC107771719, LOC107813312, LOC107818167, LOC107768802, LOC107816766, LOC107792100,
LOC107830739, LOC107813264, LOC107821495, LOC107802225, LOC107814885, LOC107816505, LOC107832730, LOC107802579, LOC107802186, LOC107810554, LOC107832150, LOC107793611, LOC107827724, LOC107787297, LOC107765069, LOC107766403, LOC107787536, LOC107828166, LOC107806218, LOC107765725, TRNAG-GCC, LOC107829873, LOC107769068, LOC107763769, LOC107811734,
LOC107796166, LOC107776915, LOC107808603, LOC107764214, LOC107770151, LOC107761537, LOC107831031, LOC107803393, LOC107806554, LOC107802566, LOC107763025, LOC107792971, LOC107815760, LOC107801918, LOC107760188, LOC107814413, LOC107824787, LOC107817347, LOC107761285, LOC107785293, LOC107822281, LOC107765973, LOC107764860, LOC107816888, LOC107799879,
LOC107825443, LOC107779795, LOC107806490, LOC107761231, LOC107778904, LOC107784688, LOC107789762, LOC107803206, LOC107770092, LOC107786336, LOC107788694, LOC107805820, LOC107765637, LOC107769746, LOC107828496, LOC107775910, LOC107766271, LOC107789647, LOC107771815, LOC107824562, LOC107811956, LOC107782673, LOC107820952, LOC107821872, LOC107770840,
LOC107791312, LOC107776279, LOC107791613, LOC107779073, LOC107813911, LOC107784687, LOC107786326, LOC107802039, LOC107824718, LOC107790369, trnG(gcc), LOC107828994, LOC107819973, LOC107783812, LOC107822255, LOC107762192, LOC107814723, LOC107827936, LOC107793462, LOC107783074, LOC107774989, LOC107782013, LOC107798884, LOC107785899, LOC107769804,
LOC107820586, LOC107764056, LOC107817204, LOC107819613, LOC107764779, LOC107829978, LOC107822147, LOC107813822, LOC107823499, LOC107806267, LOC107801437, LOC107814896, TRNAL-CAA, LOC107812865, LOC107786268, LOC107773005, LOC107809507, LOC107790214, LOC107812663, LOC107795487, LOC107787106, LOC107765650, LOC107823608, LOC107789544, LOC107785564,
LOC107820284, LOC107779926, LOC107796970, LOC107804797, LOC107824949, LOC107791004, LOC107830155, LOC107759259, LOC107811605, LOC107787284, LOC107792461, LOC107769038, LOC107832142, LOC107778329, LOC107784660, LOC107788803, LOC107762144, LOC107759207, LOC107810331, LOC107762040, LOC107801093, LOC107789861, LOC107795065, LOC107830827, LOC107760799,
LOC107772867, LOC107815788, LOC107814647, LOC107818437, LOC107820969, TRNAE-CUC, LOC107804261, LOC107792152, LOC107770432, LOC107809671, LOC107822334, LOC107786435, LOC107775409, LOC107808607, LOC107775446, LOC107799153, LOC107821334, LOC107808925, LOC107807908, LOC107770636, LOC107829902, LOC107816676, LOC107794092, LOC107797641, LOC107784617,
LOC107816633, LOC107812574, LOC107801897, LOC107805326, LOC107825179, LOC107803934, LOC107832725, LOC107795437, LOC107814329, LOC107786292, LOC107798021, LOC107801160, LOC107832124, LOC107776960, LOC107779416, LOC107803154, LOC107825275, LOC107831793, LOC107819310, LOC107775895, LOC107793659, LOC107790981, LOC107817731, LOC107816147, LOC107820727,
LOC107779068, LOC107768668, LOC107808841, LOC107793342, LOC107772552, LOC107814745, LOC107820364, LOC107762889, LOC107805096, LOC107830256, LOC107807401, LOC107768044, LOC107790145, LOC107825830, LOC107828926, LOC107813610, LOC107807083, LOC107766674, LOC107830757, LOC107760118, LOC107785315, LOC107792452, LOC107784823, LOC107777933, LOC107771639,
LOC107787444, LOC107812599, LOC107766185, LOC107781375, LOC107789945, LOC107777881, LOC107774173, LOC107820072, LOC107769224, LOC107771190, LOC107780376, LOC107777614, LOC107813665, LOC107768366, LOC107818532, LOC107808706, LOC107824216, LOC107819779, LOC107759258, LOC107815943, LOC107812255, LOC107820778, LOC107809352, LOC107811420, LOC107777760,
LOC107762675, LOC107798910, LOC107765040, LOC107762141, LOC107816922, LOC107823089, LOC107770325, LOC107781888, LOC107771709, LOC107765446, LOC107810780, LOC107779247, LOC107807053, LOC107786067, LOC107792834, LOC107793347, LOC107793369, LOC107799962, LOC107815834, LOC107811728, LOC107826154, LOC107761375, LOC107780298, LOC107781265, LOC107819045,
trnD(guc), LOC107775602, LOC107825025, LOC107827918, LOC107770376, LOC107813635, LOC107804656, LOC107759804, LOC107785040, LOC107796354, LOC107819158, LOC107819111, LOC107819554, LOC107772196, LOC107772880, LOC107774955, LOC107763489, LOC107765253, LOC107784459, LOC107781950, LOC107823999, LOC107807859, LOC107806343, LOC107822696, LOC107824568,
LOC107770324, LOC107785969, LOC107819227, LOC107821394, LOC107785298, LOC107786949, LOC107806743, LOC107815861, LOC107802154, LOC107767388, LOC107803373, LOC107776329, LOC107799983, LOC107788855, LOC107816349, LOC107760112, LOC107829588, LOC107771440, LOC107793892, LOC107769517, LOC107791573, LOC107807301, LOC107820535, LOC107768495, LOC107784546,
LOC107805770, LOC107810892, LOC107768739, LOC107804031, LOC107779322, LOC107828150, LOC107762286, LOC107783470, LOC107828617, LOC107805125, LOC107775420, LOC107808615, LOC107806521, LOC107823321, LOC107778348, LOC107824983, LOC107762067, LOC107817090, LOC107783352, LOC107776243, LOC107778247, LOC107809758, LOC107772438, LOC107787839, LOC107779685,
LOC107785519, LOC107807905, LOC107821263, LOC107767118, LOC107786564, LOC107830900, LOC107768493, LOC107799126, LOC107802844, LOC107788944, LOC107771585, LOC107792826, LOC107825303, LOC107832381, LOC107810051, LOC107786401, LOC107822702, LOC107778440, LOC107808509, LOC107790231, LOC107805193, LOC107807119, LOC107773927, LOC107785431, LOC107766208,
LOC107806202, LOC107792853, LOC107793374, LOC107766207, TRNAY-GUA, LOC107767927, LOC107761626, LOC107796569, LOC107826227, LOC107779268, LOC107808917, LOC107782502, LOC107792096, orf122b, TRNAG-UCC, LOC107769958, LOC107780731, LOC107830400, LOC107765217, LOC107771405, LOC107797646, LOC107784172, LOC107816714, LOC107767642, LOC107802156,
LOC107785149, trnI, LOC107768499
